One subsystem of EMBL GEMs Natronincola peptidivorans DSM 18979, a genome-scale metabolic model of Natronincola peptidivorans DSM 18979: 10 reactions and 12 genes.
The model file names no subsystems; reactions are grouped by the subsystem or pathway that their identifiers have in BiGG, VMH, KEGG or MetaCyc, so a group may be only a fragment of its pathway.

1. Acetate kinase, EC 2.7.2.15
   Acetate + ATP ⇌ Acetyl phosphate + ADP  (cytosol)
   Genes: WP_090437874.1

2. Phosphotransacetylase, EC 2.3.1.8
   Acetyl-CoA + Phosphate ⇌ Acetyl phosphate + Coenzyme A  (cytosol)
   Genes: WP_090441598.1

3. Lactate racemase, EC 5.1.2.1
   L-Lactate ⇌ D-Lactate  (cytosol)

4. D-lactate dehydrogenase, EC 1.1.1.28
   D-Lactate + Nicotinamide adenine dinucleotide ⇌ H+ + Nicotinamide adenine dinucleotide - reduced + Pyruvate  (cytosol)

5. Pyruvate formate lyase, EC 2.3.1.54
   Coenzyme A + Pyruvate → Acetyl-CoA + Formate  (cytosol)
   Genes: WP_090440672.1 and WP_090445475.1

6. Acetaldehyde dehydrogenase (acetylating), EC 1.2.1.10
   Acetaldehyde + Coenzyme A + Nicotinamide adenine dinucleotide ⇌ Acetyl-CoA + H+ + Nicotinamide adenine dinucleotide - reduced  (cytosol)
   Genes: WP_090439673.1 or WP_090442634.1 or WP_090444698.1

7. Acetaldehyde dehydrogenase
   Acetyl-CoA + 2 H+ + 2 Nicotinamide adenine dinucleotide - reduced → Coenzyme A + Ethanol + 2 Nicotinamide adenine dinucleotide  (cytosol)
   Genes: WP_090439673.1

8. Alcohol dehydrogenase (ethanol), EC 1.1.1.71
   Ethanol + Nicotinamide adenine dinucleotide ⇌ Acetaldehyde + H+ + Nicotinamide adenine dinucleotide - reduced  (cytosol)
   Genes: WP_090439673.1 or WP_090442130.1 or WP_090443900.1

9. Sodium transport out via ABC system, EC 3.6.3.15, 3.6.3.7
   ATP [cytosol] + H2O [cytosol] + Sodium [cytosol] → ADP [cytosol] + H+ [cytosol] + Phosphate [cytosol] + Sodium [extracellular space]
   Genes: WP_090446603.1 and WP_090446605.1

10. Oxaloacetate decarboxylase, EC 4.1.1.3
   H+ + Oxaloacetate → CO2 + Pyruvate  (cytosol)
   Genes: WP_090438117.1

Subsystem: Pyruvate metabolism